Organism: Planctopirus hydrillae. Proteins placed by automatic annotation (unreviewed entries).

Sub-pathway: 7,8-diaminononanoate from 8-amino-7-oxononanoate (SAM route)
Step 1 of 1: adenosylmethionine--8-amino-7-oxononanoate transaminase (EC 2.6.1.62). Genes: bioA (A6X21_05310, A0A1C3ECF1)
  (8S)-8-amino-7-oxononanoate + S-adenosyl-L-methionine = S-adenosyl-4-methylsulfanyl-2-oxobutanoate + (7R,8S)-7,8-diammoniononanoate [RHEA:16861]

Sub-pathway: biotin from 7,8-diaminononanoate
Step 1 of 2: dethiobiotin synthase (EC 6.3.3.3). Genes: bioD (A6X21_08285, A0A1C3E8V6)
  (7R,8S)-7,8-diammoniononanoate + CO2 + ATP = (4R,5S)-dethiobiotin + ADP + phosphate + 3 H(+) [RHEA:15805]
  (7R,8S)-8-amino-7-(carboxyamino)nonanoate + ATP = (4R,5S)-dethiobiotin + ADP + phosphate + H(+) [RHEA:63684]
Step 2 of 2: biotin synthase (EC 2.8.1.6). Genes: bioB (A6X21_20690, A0A1C3EHN7)
  (4R,5S)-dethiobiotin + (sulfur carrier)-SH + 2 reduced [2Fe-2S]-[ferredoxin] + 2 S-adenosyl-L-methionine = (sulfur carrier)-H + biotin + 2 5'-deoxyadenosine + 2 L-methionine + 2 oxidized [2Fe-2S]-[ferredoxin] [RHEA:22060]

Pathway: biotin biosynthesis (cofactor biosynthesis) in Planctopirus hydrillae.
